Biotin biosynthesis in Oceanospirillum multiglobuliferum

Class: Cofactor biosynthesis. Proteins placed by automatic annotation (unreviewed entries).

Sub-pathway: 7,8-diaminononanoate from 8-amino-7-oxononanoate (SAM route)
Step 1 of 1: adenosylmethionine--8-amino-7-oxononanoate transaminase (EC 2.6.1.62). Genes: bioA (BTE48_07835, A0A1T4PKL9)
  (8S)-8-amino-7-oxononanoate + S-adenosyl-L-methionine = S-adenosyl-4-methylsulfanyl-2-oxobutanoate + (7R,8S)-7,8-diammoniononanoate [RHEA:16861]

Sub-pathway: biotin from 7,8-diaminononanoate
Step 1 of 2: dethiobiotin synthase (EC 6.3.3.3). Genes: bioD (BTE48_14515, A0A1T4SAI4)
  (7R,8S)-7,8-diammoniononanoate + CO2 + ATP = (4R,5S)-dethiobiotin + ADP + phosphate + 3 H(+) [RHEA:15805]
Step 2 of 2: biotin synthase (EC 2.8.1.6). Genes: bioB (BTE48_14495, A0A1T4SAK4)
  (4R,5S)-dethiobiotin + (sulfur carrier)-SH + 2 reduced [2Fe-2S]-[ferredoxin] + 2 S-adenosyl-L-methionine = (sulfur carrier)-H + biotin + 2 5'-deoxyadenosine + 2 L-methionine + 2 oxidized [2Fe-2S]-[ferredoxin] [RHEA:22060]

Not placed at a step:
Member: malonyl-[acyl-carrier protein] O-methyltransferase (EC 2.1.1.197). Genes: bioC (BTE48_14510, A0A1T4S9I1)
  malonyl-[ACP] + S-adenosyl-L-methionine = malonyl-[ACP] methyl ester + S-adenosyl-L-homocysteine [RHEA:17105]
Member: 8-amino-7-oxononanoate synthase (EC 2.3.1.47). Genes: bioF (BTE48_14500, A0A1T4S9J6)
  6-carboxyhexanoyl-[ACP] + L-alanine + H(+) = (8S)-8-amino-7-oxononanoate + holo-[ACP] + CO2 [RHEA:42288]
